Biosynthesis of specialized proresolving mediators (SPMs)

Organism: Gallus gallus
Source: Reactome R-GGA-9018678; GO: negative regulation of inflammatory response (GO:0050728)

Inferred computationally, by protein orthology, from the curated human pathway; names of forms and residue numbers follow that pathway's proteins.

Part of: Metabolism of lipids
Contains the pathways:
- Biosynthesis of DHA-derived SPMs
- Biosynthesis of electrophilic ω-3 PUFA oxo-derivatives
- Biosynthesis of EPA-derived SPMs
- Biosynthesis of Lipoxins (LX)
- Biosynthesis of DPA-derived SPMs

References, PMID: 11429545, 23931059, 28408222, 25359497, 23668691, 20708099, 12391014, 27496755, 28694914, 26546247, 18240538, 19455748, 20813960, 28802833, 19050288, 26339618, 12806051

Genes (sub-pathways included) (13): ALOX5, ALOX5AP, CYP2C18, CYP2C18L, CYP2C23b, CYP2D6, CYP3A5, EPHX2, GPX4, HPGD, LTA4H, LTC4S, PTGS2